Organism: Domibacillus DTU 2020 1001157 1 SI ALB TIR 016, genome GCF_032341995.1 (Bacilli); 19 of 24 orthologous groups of one pathway present.

- CysG, Uroporphyrinogen-III C-methyltransferase (COG0007; EC 2.1.1.107): RRU94_RS11355 (WP_315694376.1, 249 aa), RRU94_RS16605 (WP_315691991.1, 257 aa)
  uroporphyrinogen III + 2 S-adenosyl-L-methionine = precorrin-2 + 2 S-adenosyl-L-homocysteine + H(+)
- CobF, Precorrin-2 methylase (COG2243; EC 2.1.1.130): RRU94_RS20650 (WP_315692751.1, 234 aa)
  precorrin-2 + S-adenosyl-L-methionine = precorrin-3A + S-adenosyl-L-homocysteine + H(+)
- CobJ, Precorrin-3B methylase (COG1010; EC 2.1.1.131): RRU94_RS20680 (WP_315692757.1, 521 aa)
  precorrin-3B + S-adenosyl-L-methionine = precorrin-4 + S-adenosyl-L-homocysteine + 3 H(+)
- CobM, Precorrin-4 methylase (COG2875; EC 2.1.1.133;EC 2.1.1.271): RRU94_RS20645 (WP_315692750.1, 257 aa)
  precorrin-4 + S-adenosyl-L-methionine = precorrin-5 + S-adenosyl-L-homocysteine; Co-precorrin-4 + S-adenosyl-L-methionine = Co-precorrin-5A + S-adenosyl-L-homocysteine + H(+)
- CobK, Precorrin-6x reductase (COG2099; EC 1.3.1.54): RRU94_RS20670 (WP_315692754.1, 259 aa)
  precorrin-6B + NADP(+) = precorrin-6A + NADPH + 2 H(+)
- CobL, Precorrin-6B methylase 1 (COG2241; EC 2.1.1.132): RRU94_RS20655 (WP_315692752.1, 401 aa)
  precorrin-6B + 2 S-adenosyl-L-methionine = precorrin-8X + 2 S-adenosyl-L-homocysteine + CO2 + 3 H(+)
- CobL, Precorrin-6B methylase 2 (COG2242; EC 2.1.1.132): RRU94_RS20655 (WP_315692752.1, 401 aa)
  precorrin-6B + 2 S-adenosyl-L-methionine = precorrin-8X + 2 S-adenosyl-L-homocysteine + CO2 + 3 H(+)
- CobH, Precorrin-8X methylmutase CbiC/CobH (COG2082; EC 5.4.99.61): RRU94_RS20665 (WP_251270425.1, 214 aa)
  precorrin-8X + 3 H(+) = hydrogenobyrinate
- CobB, Cobyrinic acid a,c-diamide synthase (COG1797; EC 6.3.5.9;EC6.3.5.11): RRU94_RS20635 (WP_315692748.1, 457 aa)
  hydrogenobyrinate + 2 L-glutamine + 2 ATP + 2 H2O = hydrogenobyrinate a,c-diamide + 2 L-glutamate + 2 ADP + 2 phosphate + 2 H(+); cob(II)yrinate + 2 L-glutamine + 2 ATP + 2 H2O = cob(II)yrinate a,c diamide + 2 L-glutamate + 2 ADP + 2 phosphate + 2 H(+)
- PduO, Cob(II)alamin adenosyltransferase (COG2096; EC 2.5.1.17): RRU94_RS22420 (WP_315693064.1, 195 aa)
  (1) 2 cob(II)alamin + reduced [electron-transfer flavoprotein] + 2 ATP = 2 adenosylcob(III)alamin + 2 triphosphate + oxidized [electron-transfer flavoprotein] + 3 H(+). (2) 2 cob(II)yrinate a,c diamide + reduced [electron-transfer flavoprotein] + 2 ATP = 2 adenosylcob(III)yrinate a,c-diamide + 2 triphosphate + oxidized [electron-transfer flavoprotein] + 3 H(+)
- CobQ, Cobyric acid synthase (COG1492; EC 6.3.5.10): RRU94_RS22440 (WP_315693070.1, 485 aa)
  adenosylcob(III)yrinate a,c-diamide + 4 L-glutamine + 4 ATP + 4 H2O = adenosylcob(III)yrate + 4 L-glutamate + 4 ADP + 4 phosphate + 4 H(+)
- CbiB, Cobalamin biosynthesis protein CobD/CbiB (COG1270; EC 6.3.1.10): RRU94_RS22455 (WP_315693074.1, 320 aa)
  (1) (R)-1-aminopropan-2-yl phosphate + adenosylcob(III)yrate + ATP = adenosylcob(III)inamide phosphate + ADP + phosphate + H(+). (2) (R)-1-aminopropan-2-ol + adenosylcob(III)yrate + ATP = adenosylcob(III)inamide + ADP + phosphate + H(+)
- CobU, Adenosyl cobinamide kinase/adenosyl cobinamide phosphate guanylyltransferase (COG2087; EC 2.7.7.62;EC 2.7.1.156): RRU94_RS22425 (WP_315693066.1, 141 aa), RRU94_RS22445 (WP_315693071.1, 180 aa)
  adenosylcob(III)inamide phosphate + GTP + H(+) = adenosylcob(III)inamide-GDP + diphosphate; (1) adenosylcob(III)inamide + GTP = adenosylcob(III)inamide phosphate + GDP + H(+). (2) adenosylcob(III)inamide + ATP = adenosylcob(III)inamide phosphate + ADP + H(+)
- CobS, Cobalamin synthase CobS (adenosylcobinamide-GDP ribazoletransferase) (COG0368; EC 2.7.8.26): RRU94_RS22435 (WP_315693069.1, 258 aa)
  (1) alpha-ribazole + adenosylcob(III)inamide-GDP = adenosylcob(III)alamin + GMP + H(+). (2) alpha-ribazole 5'-phosphate + adenosylcob(III)inamide-GDP = adenosylcob(III)alamin 5'-phosphate + GMP + H(+)
- SirB, Sirohydrochlorin ferrochelatase (COG2138; EC 4.99.1.3): RRU94_RS16610 (WP_315691992.1, 249 aa), RRU94_RS20675 (WP_315692755.1, 300 aa)
  (1) Co-sirohydrochlorin + 2 H(+) = sirohydrochlorin + Co(2+). (2) Co-precorrin-2 + 3 H(+) = precorrin-2 + Co(2+)
- CbiG, Cobalt-precorrin 5A hydrolase (COG2073; EC 3.7.1.12): RRU94_RS20640 (WP_315692749.1, 360 aa)
  Co-precorrin-5A + H2O = Co-precorrin-5B + acetaldehyde + H(+)
- CbiD, Cobalt-precorrin-5B methyltransferase (COG1903; EC 2.1.1.195): RRU94_RS20660 (WP_315692753.1, 362 aa)
  Co-precorrin-5B + S-adenosyl-L-methionine = Co-precorrin-6A + S-adenosyl-L-homocysteine
- CobT, NaMN:DMB phosphoribosyltransferase (COG2038; EC 2.4.2.21): RRU94_RS17530 (WP_315696033.1, 344 aa)
  5,6-dimethylbenzimidazole + nicotinate beta-D-ribonucleotide = alpha-ribazole 5'-phosphate + nicotinate + H(+)
- CbiZ, Adenosylcobinamide hydrolase (COG1865; EC 3.5.1.90): RRU94_RS22460 (WP_315693075.1, 489 aa)
  adenosylcob(III)inamide + H2O = (R)-1-aminopropan-2-ol + adenosylcob(III)yrate
Not found in this genome: CobN (COG1429), CobT2 (COG4547), BtuR (COG2109), CobY (COG2266), CbiK (COG4822)

Pathway or system: Cobalamine/B12 biosynthesis.
